Glycerolipid metabolism - Leminorella grimontii
KEGG pathway lgb00561
Organism: Leminorella grimontii (Prokaryotes > Bacteria > Enterobacteria > Leminorella)
The steps and any description are KEGG's general ones. This genome's genes are matched to them by orthology.
Only part of this genome's gene assignments is listed here.
Class: Metabolism > Lipid metabolism

[Reactions]
sn-Glycerol 3-phosphate => 1-Acyl-sn-glycerol 3-phosphate. sn-Glycerol 3-phosphate + Acyl-CoA <=> 1-Acyl-sn-glycerol 3-phosphate + CoA (R00851, EC 2.3.1.15). Catalysed by glycerol-3-phosphate O-acyltransferase: plsB (V8L73_02530).
Glycerol => sn-Glycerol 3-phosphate. ATP + Glycerol <=> ADP + sn-Glycerol 3-phosphate (R00847, EC 2.7.1.30). Catalysed by glycerol kinase: glpK (V8L73_01010).
Acyl phosphate + sn-Glycerol 3-phosphate => 1-Acyl-sn-glycerol 3-phosphate. Acyl phosphate + sn-Glycerol 3-phosphate <=> 1-Acyl-sn-glycerol 3-phosphate + Orthophosphate (R12241, EC 2.3.1.275). Catalysed by acyl phosphate:glycerol-3-phosphate acyltransferase: plsY (V8L73_14695).
Glycerone => Glycerone phosphate. Phosphoenolpyruvate + Glycerone <=> Pyruvate + Glycerone phosphate (R01012, EC 2.7.1.121). Catalysed by phosphoenolpyruvate---glycerone phosphotransferase subunit DhaL: dhaL (V8L73_14885).
D-Glycerate => 2-Phospho-D-glycerate. D-Glycerate + ATP <=> 2-Phospho-D-glycerate + ADP (R08572, EC 2.7.1.165). Catalysed by glycerate 2-kinase: V8L73_02240.
Acyl-[acyl-carrier protein] => Acyl phosphate. Acyl-[acyl-carrier protein] + Orthophosphate <=> Acyl phosphate + Acyl-carrier protein (R12240, EC 2.3.1.274). Catalysed by phosphate acyltransferase: plsX (V8L73_09055).
